Malonyl-CoA biosynthesis in Kuraishia capsulata CBS 1993

Class: Lipid metabolism. Proteins placed by automatic annotation (unreviewed entries).

Sub-pathway: malonyl-CoA from acetyl-CoA
Step 1 of 1: biotin carboxylase (EC 6.3.4.14); acetyl-CoA carboxylase (EC 6.4.1.2). Genes: KUCA_T00002715001 (W6MK75)
  N(6)-biotinyl-L-lysyl-[protein] + hydrogencarbonate + ATP = N(6)-carboxybiotinyl-L-lysyl-[protein] + ADP + phosphate + H(+) [RHEA:13501]
  hydrogencarbonate + acetyl-CoA + ATP = malonyl-CoA + ADP + phosphate + H(+) [RHEA:11308]
